Organism: Streptomyces antnestii. Proteins placed by automatic annotation (unreviewed entries).

Sub-pathway: (S)-malate from isocitrate
Step 2 of 2: malate synthase (EC 2.3.3.9). Genes: EOT10_01970 (A0A437Q2C1)
  glyoxylate + acetyl-CoA + H2O = (S)-malate + CoA + H(+) [RHEA:18181]

Pathway: glyoxylate cycle (carbohydrate metabolism) in Streptomyces antnestii.
